UDP-N-acetyl-alpha-D-glucosamine biosynthesis in Peribacillus asahii

Class: Nucleotide-sugar biosynthesis. Proteins placed by automatic annotation (unreviewed entries).

Sub-pathway: UDP-N-acetyl-alpha-D-glucosamine from N-acetyl-alpha-D-glucosamine 1-phosphate
Step 1 of 1: UDP-N-acetylglucosamine diphosphorylase (EC 2.7.7.23); glucosamine-1-phosphate N-acetyltransferase (EC 2.3.1.157). Genes: glmU (D1953_13720, A0A398B3M1)
  N-acetyl-alpha-D-glucosamine 1-phosphate + UTP + H(+) = UDP-N-acetyl-alpha-D-glucosamine + diphosphate [RHEA:13509]
  alpha-D-glucosamine 1-phosphate + acetyl-CoA = N-acetyl-alpha-D-glucosamine 1-phosphate + CoA + H(+) [RHEA:13725]
